Organism: Candidatus Hoaglandella endobia. Proteins placed by automatic annotation (unreviewed entries).

Member: enoyl-[acyl-carrier-protein] reductase (NADH) (EC 1.3.1.9). Genes: fabI (TPER_HE00031, A0A143WVP2)
  a 2,3-saturated acyl-[ACP] + NAD(+) = a (2E)-enoyl-[ACP] + NADH + H(+) [RHEA:10240]

Pathway: biotin biosynthesis (cofactor biosynthesis) in Candidatus Hoaglandella endobia.
